Organism: Gopherus evgoodei. Proteins placed by automatic annotation (unreviewed entries).

Other members. Genes: PHKA2 (A0A8C4VGY8), PHKA1 (A0A8C4WEV8), PHKB (A0A8C4Y9K8)

Pathway: glycogen metabolism (glycan biosynthesis) in Gopherus evgoodei.
